# Ribosome - Sphingobium cloacae
KEGG pathway sclo03010
Organism: Sphingobium cloacae (Prokaryotes > Bacteria > Alphaproteobacteria > Sphingobium)
The steps and any description are KEGG's general ones. This genome's genes are matched to them by orthology.
Only part of this genome's gene assignments is listed here.
Class: Genetic Information Processing > Translation

Genes:
SCLO_1029710: 50S ribosomal protein L1 [K02863]
SCLO_1018660: 50S ribosomal protein L15 [K02876]
SCLO_1018750: 50S ribosomal protein L16 [K02878]
SCLO_1018770: 50S ribosomal protein L22 [K02890]
SCLO_1002390: 50S ribosomal protein L25/general stress protein Ctc [K02897]
SCLO_1015240: 30S ribosomal protein S11 [K02948]
SCLO_1005940: 30S ribosomal protein S4 [K02986]
SCLO_1018670: 30S ribosomal protein S5 [K02988]
SCLO_1018700: 30S ribosomal protein S8 [K02994]
